Pathway: Glycine, serine and threonine metabolism - Anthonomus grandis grandis (boll weevil)
KEGG pathway agrg00260
Organism: Anthonomus grandis grandis (boll weevil) (Eukaryotes > Animals > Insects > Coleoptera)
The steps and any description are KEGG's general ones. This genome's genes are matched to them by orthology.
Only part of this genome's gene assignments is listed here.
Class: Metabolism > Amino acid metabolism

## Serine biosynthesis, glycerate-3P => serine (module M00020, complete in this genome)
1) 3-Phospho-D-glycerate <=> 3-Phosphonooxypyruvate. 3-Phospho-D-glycerate + NAD+ <=> 3-Phosphonooxypyruvate + NADH + H+ (R01513, EC 1.1.1.95). Catalysed by D-3-phosphoglycerate dehydrogenase / 2-oxoglutarate reductase: 126740264.
2) 3-Phosphonooxypyruvate <=> O-Phospho-L-serine. O-Phospho-L-serine + 2-Oxoglutarate <=> 3-Phosphonooxypyruvate + L-Glutamate (R04173, EC 2.6.1.52). Catalysed by phosphoserine aminotransferase: 126741178, 126741293.
3) O-Phospho-L-serine => L-Serine. O-Phospho-L-serine + H2O <=> L-Serine + Orthophosphate (R00582, EC 3.1.3.3). Catalysed by phosphoserine phosphatase: 126736260.

## Glycine cleavage system (module M00621, complete in this genome)
1) Glycine + Lipoylprotein <=> [Protein]-S8-aminomethyldihydrolipoyllysine + CO2 (R03425, EC 1.4.4.2). Catalysed by glycine cleavage system P protein (glycine dehydrogenase): 126742319.
2) [Protein]-S8-aminomethyldihydrolipoyllysine + Tetrahydrofolate <=> Dihydrolipoylprotein + 5,10-Methylenetetrahydrofolate + Ammonia (R04125, EC 2.1.2.10). Catalysed by glycine cleavage system T protein (aminomethyltransferase): 126749050.
3) Dihydrolipoylprotein => Lipoylprotein. Dihydrolipoylprotein + NAD+ <=> Lipoylprotein + NADH + H+ (R03815, EC 1.8.1.4). Catalysed by dihydrolipoyl dehydrogenase: 126736058.
4) From the substrate of step 2: Glycine + Tetrahydrofolate => Ammonia + 5,10-Methylenetetrahydrofolate. Glycine + Tetrahydrofolate + NAD+ <=> 5,10-Methylenetetrahydrofolate + Ammonia + CO2 + NADH + H+ (R01221, EC 1.4.1.27). Catalysed by glycine cleavage system P protein (glycine dehydrogenase): 126742319; dihydrolipoyl dehydrogenase: 126736058; glycine cleavage system T protein (aminomethyltransferase): 126749050; glycine cleavage system H protein: ppl (126735086).

## Cysteine biosynthesis, homocysteine + serine => cysteine (module M00338, complete in this genome)
1) L-Serine + L-Homocysteine => L-Cystathionine. L-Serine + L-Homocysteine <=> L-Cystathionine + H2O (R01290, EC 4.2.1.22). Catalysed by cystathionine beta-synthase: 126738997, 126741131, 126750087, 126750088.
2) L-Cystathionine <=> L-Cysteine. L-Cystathionine + H2O <=> L-Cysteine + Ammonia + 2-Oxobutanoate (R01001, EC 4.4.1.1). Catalysed by cystathionine gamma-lyase: 126742190.

## Further reactions
- Glycine <=> L-Serine. 5,10-Methylenetetrahydrofolate + Glycine + H2O <=> Tetrahydrofolate + L-Serine (R00945, EC 2.1.2.1). Catalysed by glycine hydroxymethyltransferase: Shmt (126737019).
- L-Serine => Pyruvate. L-Serine <=> Pyruvate + Ammonia (R00220, EC 4.3.1.19). Catalysed by threonine dehydratase: 126736592, 126736593.
- Sarcosine => Glycine. Sarcosine + Tetrahydrofolate + Electron-transferring flavoprotein <=> Glycine + 5,10-Methylenetetrahydrofolate + Reduced electron-transferring flavoprotein (R00611, EC 1.5.8.3). Catalysed by sarcosine dehydrogenase: 126736428.
- Betaine aldehyde => Betaine. Betaine aldehyde + NAD+ + H2O <=> Betaine + NADH + 2 H+ (R02565, EC 1.2.1.8). Catalysed by aldehyde dehydrogenase family 7 member A1: Aldh7A1 (126736503).
- Betaine aldehyde => Betaine. Betaine aldehyde + NADP+ + H2O <=> Betaine + NADPH + 2 H+ (R02566, EC 1.2.1.8). Catalysed by aldehyde dehydrogenase family 7 member A1: Aldh7A1.
- L-Threonine <=> Glycine. L-Threonine <=> Glycine + Acetaldehyde (R00751, EC 4.1.2.48). Catalysed by threonine aldolase: 126744989.
- Glycine <=> Sarcosine. S-Adenosyl-L-methionine + Glycine <=> S-Adenosyl-L-homocysteine + Sarcosine (R00367, EC 2.1.1.20). Catalysed by glycine N-methyltransferase: 126738531.
- Glycine <=> Glyoxylate. Glycine + 2-Oxoglutarate <=> Glyoxylate + L-Glutamate (R00372, EC 2.6.1.44). Catalysed by alanine-glyoxylate transaminase / (R)-3-amino-2-methylpropionate-pyruvate transaminase: 126735200; alanine-glyoxylate transaminase / serine-glyoxylate transaminase / serine-pyruvate transaminase: 126741880.
- Glycine => 5-Aminolevulinate. Succinyl-CoA + Glycine <=> 5-Aminolevulinate + CoA + CO2 (R00830, EC 2.3.1.37). Catalysed by 5-aminolevulinate synthase: 126745535, 126748649.
- Glycine <=> L-Allothreonine. L-Allothreonine <=> Glycine + Acetaldehyde (R06171, EC 4.1.2.48). Catalysed by threonine aldolase: 126744989.
- L-Threonine => 2-Oxobutanoate. L-Threonine <=> 2-Oxobutanoate + Ammonia (R00996, EC 4.3.1.19). Catalysed by threonine dehydratase: 126736592, 126736593.
- L-Serine <=> Hydroxypyruvate. L-Serine + Pyruvate <=> Hydroxypyruvate + L-Alanine (R00585, EC 2.6.1.51). Catalysed by alanine-glyoxylate transaminase / serine-glyoxylate transaminase / serine-pyruvate transaminase: 126741880.
- L-Serine <=> Glycine. L-Serine + Glyoxylate <=> Hydroxypyruvate + Glycine (R00588, EC 2.6.1.45). Catalysed by alanine-glyoxylate transaminase / serine-glyoxylate transaminase / serine-pyruvate transaminase: 126741880.
- L-Serine => L-Cysteine. L-Serine + Hydrogen sulfide <=> L-Cysteine + H2O (R00891, EC 4.2.1.22). Catalysed by cystathionine beta-synthase: 126738997, 126741131, 126750087, 126750088.
- D-Glycerate <=> Hydroxypyruvate. D-Glycerate + NAD+ <=> Hydroxypyruvate + NADH + H+ (R01388, EC 1.1.1.81). Catalysed by glyoxylate/hydroxypyruvate reductase: 126737787.
- D-Glycerate <=> Hydroxypyruvate. D-Glycerate + NADP+ <=> Hydroxypyruvate + NADPH + H+ (R01392, EC 1.1.1.79, 1.1.1.81). Catalysed by glyoxylate/hydroxypyruvate reductase: 126737787.
- D-Glycerate => 2-Phospho-D-glycerate. D-Glycerate + ATP <=> 2-Phospho-D-glycerate + ADP (R08572, EC 2.7.1.165). Catalysed by glycerate 2-kinase: 126738642.
- 2-Phospho-D-glycerate <=> 3-Phospho-D-glycerate (R01518, EC 5.4.2.11). Catalysed by 2,3-bisphosphoglycerate-dependent phosphoglycerate mutase: 126743364.

## Modules complete in this genome
- Serine biosynthesis, glycerate-3P => serine (M00020)
- Cysteine biosynthesis, homocysteine + serine => cysteine (M00338)
- Glycine cleavage system (M00621)
